Organism: Pollutimonas subterranea. Proteins placed by automatic annotation (unreviewed entries).

Sub-pathway: 5-phospho-alpha-D-ribose 1-diphosphate from D-ribose 5-phosphate (route I)
Step 1 of 1: ribose-phosphate diphosphokinase (EC 2.7.6.1). Genes: prs (CR159_10345, A0A2N4U4U2)
  D-ribose 5-phosphate + ATP = 5-phospho-alpha-D-ribose 1-diphosphate + AMP + H(+) [RHEA:15609]

Sub-pathway: 5-phospho-alpha-D-ribose 1-diphosphate from D-ribose 5-phosphate (route II)
Step 3 of 3: ribose 1,5-bisphosphate phosphokinase (EC 2.7.4.23). Genes: phnN (CR159_12710, A0A2N4U370)
  alpha-D-ribose 1,5-bisphosphate + ATP = 5-phospho-alpha-D-ribose 1-diphosphate + ADP [RHEA:20109]

Pathway: 5-phospho-alpha-D-ribose 1-diphosphate biosynthesis (metabolic intermediate biosynthesis) in Pollutimonas subterranea.
